UMP biosynthesis via de novo pathway in Sandaracinobacter neustonicus

Class: Pyrimidine metabolism. Proteins placed by automatic annotation (unreviewed entries).

Sub-pathway: (S)-dihydroorotate from bicarbonate
Step 1 of 3: carbamoyl-phosphate synthase (glutamine-hydrolyzing) (EC 6.3.5.5); glutaminase (EC 3.5.1.2). Genes: carA (FJQ54_16910, A0A501XDQ2)
  hydrogencarbonate + L-glutamine + 2 ATP + H2O = carbamoyl phosphate + L-glutamate + 2 ADP + phosphate + 2 H(+) [RHEA:18633]
  L-glutamine + H2O = L-glutamate + NH4(+) [RHEA:15889]
Step 1 of 3: carbamoyl-phosphate synthase (glutamine-hydrolyzing) (EC 6.3.5.5); carbamoyl-phosphate synthase (ammonia) (EC 6.3.4.16). Genes: carB (FJQ54_16930, A0A501XE39)
  hydrogencarbonate + L-glutamine + 2 ATP + H2O = carbamoyl phosphate + L-glutamate + 2 ADP + phosphate + 2 H(+) [RHEA:18633]
  hydrogencarbonate + NH4(+) + 2 ATP = carbamoyl phosphate + 2 ADP + phosphate + 2 H(+) [RHEA:18029]
Step 2 of 3: aspartate carbamoyltransferase (EC 2.1.3.2). Genes: pyrB (FJQ54_10625, A0A501XIU5)
  carbamoyl phosphate + L-aspartate = N-carbamoyl-L-aspartate + phosphate + H(+) [RHEA:20013]

Sub-pathway: orotate from (S)-dihydroorotate (quinone route)
Step 1 of 1: dihydroorotate dehydrogenase (quinone) (EC 1.3.5.2). Genes: FJQ54_05495 (A0A501XPL9)
  (S)-dihydroorotate + a quinone = orotate + a quinol [RHEA:30187]

Sub-pathway: UMP from orotate
Step 1 of 2: orotate phosphoribosyltransferase (EC 2.4.2.10). Genes: pyrE (FJQ54_13675, A0A501XG53)
  orotidine 5'-phosphate + diphosphate = orotate + 5-phospho-alpha-D-ribose 1-diphosphate [RHEA:10380]
Step 2 of 2: orotidine-5'-phosphate decarboxylase (EC 4.1.1.23). Genes: pyrF (FJQ54_14130, A0A501XF91)
  orotidine 5'-phosphate + H(+) = UMP + CO2 [RHEA:11596]
